# Other glycan degradation - Roseburia faecis
KEGG pathway rfc00511
Organism: Roseburia faecis (Prokaryotes > Bacteria > Clostridia > Roseburia)
Projected from a reference pathway through KEGG orthologs, so not all of it need apply to this organism.
Class: Metabolism > Glycan biosynthesis and metabolism

Genes:
  ACIRUI_08950: glycoside hydrolase family 2 TIM barrel-domain containing protein [K01190; EC 3.2.1.23]
  ACIRUI_11575: glycoside hydrolase family 2 TIM barrel-domain containing protein [K01190; EC 3.2.1.23]
  ACIRUI_16180: glycoside hydrolase family 2 TIM barrel-domain containing protein [K01190; EC 3.2.1.23]
  ACIRUI_16185: beta-galactosidase small subunit [K01190; EC 3.2.1.23]
  ACIRUI_16025: glycosyl hydrolase 2 galactose-binding domain-containing protein [K01192; EC 3.2.1.25]
